Phosphatidylserine biosynthesis in Strongylocentrotus purpuratus

Class: Phospholipid metabolism. Proteins placed by automatic annotation (unreviewed entries).

Member: L-serine-phosphatidylethanolamine phosphatidyltransferase (EC 2.7.8.29). Genes: LOC590626 (A0A7M7N226)
  a 1,2-diacyl-sn-glycero-3-phosphoethanolamine + L-serine = a 1,2-diacyl-sn-glycero-3-phospho-L-serine + ethanolamine [RHEA:27606]
Member: L-serine-phosphatidylethanolamine phosphatidyltransferase (EC 2.7.8.29). Genes: LOC100890899 (A0A7M7P3D4)
  a 1,2-diacyl-sn-glycero-3-phosphoethanolamine + L-serine = a 1,2-diacyl-sn-glycero-3-phospho-L-serine + ethanolamine [RHEA:27606]
  1-octadecanoyl-2-(4Z,7Z,10Z,13Z,16Z,19Z-docosahexaenoyl)-sn-glycero-3-phosphoethanolamine + L-serine = 1-octadecanoyl-2-(4Z,7Z,10Z,13Z,16Z,19Z-docosahexaenoyl)-sn-glycero-3-phosphoserine + ethanolamine [RHEA:41492]
  1-hexadecanoyl-2-(4Z,7Z,10Z,13Z,16Z,19Z-docosahexaenoyl)-sn-glycero-3-phosphoethanolamine + L-serine = 1-hexadecanoyl-2-(4Z,7Z,10Z,13Z,16Z,19Z-docosahexaenoyl)-sn-glycero-3-phosphoserine + ethanolamine [RHEA:41488]
  1-hexadecanoyl-2-(9Z-octadecenoyl)-sn-glycero-3-phosphoethanolamine + L-serine = 1-hexadecanoyl-2-(9Z-octadecenoyl)-sn-glycero-3-phospho-L-serine + ethanolamine [RHEA:41484]
  1-(1Z-octadecenyl)-2-(5Z,8Z,11Z,14Z- eicosatetraenoyl)-sn-glycero-3-phosphoethanolamine + L-serine = 1-(1Z-octadecenyl)-2-(5Z,8Z,11Z,14Z-eicosatetraenoyl)-sn-glycero-3-phospho-L-serine + ethanolamine [RHEA:41604]
  1-(1Z-octadecenyl)-2-(4Z,7Z,10Z,13Z,16Z,19Z-docosahexaenoyl)-sn-glycero-3-phosphoethanolamine + L-serine = 1-(1Z-octadecenyl)-2-(4Z,7Z,10Z,13Z,16Z,19Z-docosahexaenoyl)-sn-glycero-3-phospho-L-serine + ethanolamine [RHEA:41496]
  1-octadecanoyl-2-(9Z-octadecenoyl)-sn-glycero-3-phosphoethanolamine + L-serine = 1-octadecanoyl-2-(9Z-octadecenoyl)-sn-glycero-3-phospho-L-serine + ethanolamine [RHEA:40795]
  1-octadecanoyl-2-(5Z,8Z,11Z,14Z)-eicosatetraenoyl-sn-glycero-3-phosphoethanolamine + L-serine = 1-octadecanoyl-2-(5Z,8Z,11Z,14Z)-eicosatetraenoyl-sn-glycero-3-phosphoserine + ethanolamine [RHEA:41500]
  1-(1Z-octadecenyl)-2-(9Z-octadecenoyl)-sn-glycero-3-phosphoethanolamine + L-serine = 1-(1Z-octadecenyl)-2-(9Z-octadecenoyl)-sn-glycero-3-phospho-L-serine + ethanolamine [RHEA:41600]
